Glycosylphosphatidylinositol-anchor biosynthesis in Photinus pyralis

Class: Glycolipid biosynthesis. Proteins placed by automatic annotation (unreviewed entries).

Other members. Genes: PPYR_05637 (A0A1Y1JY68), PPYR_09425 (A0A1Y1K0N5), PPYR_01284 (A0A1Y1K3G3), PPYR_09279 (A0A1Y1KUU8), PPYR_09707 (A0A1Y1M8C4), PPYR_15140 (A0A1Y1MPY7), PPYR_02839 (A0A5N4A164), PPYR_02923 (A0A5N4A1B9), PPYR_14124 (A0A5N4A4B2), PPYR_12700 (A0A5N4A6X6), PPYR_09900 (A0A5N4AEV4), PPYR_10082 (A0A5N4AFD5), PPYR_08759 (A0A5N4AKE0), PPYR_09483 (A0A5N4AMC5), PPYR_00176 (A0A5N4B0W6), PPYR_01612 (A0A5N4B4X4)
